Organism: Periweissella cryptocerci. Proteins placed by automatic annotation (unreviewed entries).

Member: UDP-glucose 4-epimerase (EC 5.1.3.2). Genes: galE (EQG49_08845, A0A4P6YV22)
  UDP-alpha-D-glucose = UDP-alpha-D-galactose [RHEA:22168]

Pathway: galactose metabolism (carbohydrate metabolism) in Periweissella cryptocerci.
